One subsystem of AGORA2 Coprococcus eutactus ERR1022346, a genome-scale metabolic model of Coprococcus eutactus ERR1022346, version 2.01: 166 reactions and 19 genes (part 1 of 2).

reaction | equation | compartment | EC | gene rule | PMID
1,3-propanediol dehydrogenase, reversible | 3-Hydroxypropanal + H+ + NADH <-> Propane-1,3-diol + NAD+ | cytosol | 1.1.1.202 | ERR1022346.contigs.RAST.CDS.2145 | -
14-methyl-hexa-decanoyl-ACP[acyl-carrier-protein] transferase | 14-methyl-hexa-decanoyl-ACP + CoA <-> acyl carrier protein + fa12coa,Anteiso-C17:0 CoA Anteisoheptadecanoyl-CoA | cytosol | 2.3.1.180 | ERR1022346.contigs.RAST.CDS.1735 | -
2-methylbutanoyl-CoA[acyl-carrier-protein] transferase | 2-methylbutanoyl-CoA(4-) + acyl carrier protein <-> 2-methylbutanoyl-ACP,2-methylbutyryl-ACP + CoA | cytosol | 2.3.1.180 | ERR1022346.contigs.RAST.CDS.1735 | -
12-methyl-tetra-decanoyl-ACP[acyl-carrier-protein] transferase | 12-methyl-tetra-decanoyl-ACP + CoA <-> acyl carrier protein + fa4coa,Anteiso-C15:0 CoA Anteisopentadecanoyl-CoA | cytosol | 2.3.1.180 | ERR1022346.contigs.RAST.CDS.1735 | -
2-methylpropionyl-CoA[acyl-carrier-protein] transferase | acyl carrier protein + isobutyryl-CoA(4-) <-> 2-methylpropionyl-ACP,isobutyryl-ACP + CoA | cytosol | 2.3.1.180 | ERR1022346.contigs.RAST.CDS.1735 | -
14-methyl-pentadecanoyl-ACP[acyl-carrier-protein] transferase | 14-methyl-pentadecanoyl-ACP + CoA <-> acyl carrier protein + fa6coa,Iso-C16:0 CoA Isohexadecanoyl-CoA | cytosol | 2.3.1.180 | ERR1022346.contigs.RAST.CDS.1735 | -
15-methyl-hexa-decanoyl-ACP[acyl-carrier-protein] transferase | 15-methyl-hexa-decanoyl-ACP + CoA <-> acyl carrier protein + fa11coa, Iso-C17:0 CoA Isoheptadecanoyl-CoA | cytosol | 2.3.1.180 | ERR1022346.contigs.RAST.CDS.1735 | -
13-methyl-tetra-decanoyl-ACP[acyl-carrier-protein] transferase | 13-methyl-tetra-decanoyl-ACP + CoA <-> acyl carrier protein + fa3coa,Iso-C15:0 CoA Isopentadecanoyl-CoA | cytosol | 2.3.1.180 | ERR1022346.contigs.RAST.CDS.1735 | -
12-methyl-tridecanoyl-ACP[acyl-carrier-protein] transferase | 12-methyl-tridecanoyl-ACP + CoA <-> acyl carrier protein + fa1coa,Iso-C14:0 CoA Isotetradecanoyl-CoA | cytosol | 2.3.1.180 | ERR1022346.contigs.RAST.CDS.1735 | -
3-methylbutanoyl-CoA[acyl-carrier-protein] transferase | acyl carrier protein + Isovaleryl-CoA <-> 3-methylbutanoyl-ACP,isovaleryl-ACP + CoA | cytosol | 2.3.1.180 | ERR1022346.contigs.RAST.CDS.1735 | -
hexadecanoyl-ACP[acyl-carrier-protein] transferase | CoA + Palmitoyl-ACP (n-C16:0ACP) <-> acyl carrier protein + Palmitoyl-CoA (n-C16:0CoA) | cytosol | 2.3.1.180 | ERR1022346.contigs.RAST.CDS.1735 | -
stearyl-ACP[acyl-carrier-protein] transferase | CoA + Octadecanoyl-ACP (n-C18:0ACP) <-> acyl carrier protein + Stearoyl-CoA (n-C18:0CoA) | cytosol | 2.3.1.180 | ERR1022346.contigs.RAST.CDS.1735 | -
tetradecanoyl-ACP[acyl-carrier-protein] transferase | CoA + Myristoyl-ACP (n-C14:0ACP) <-> acyl carrier protein + Tetradecanoyl-CoA (n-C14:0CoA) | cytosol | 2.3.1.180 | ERR1022346.contigs.RAST.CDS.1735 | -
myristoyl-1-acylglycerol-3-phosphate O-acyltransferase | 1-tetradecanoyl-sn-glycerol 3-phosphate + Tetradecanoyl-CoA (n-C14:0CoA) -> CoA + 1,2-ditetradecanoyl-sn-glycerol 3-phosphate | cytosol | 2.3.1.51 | ERR1022346.contigs.RAST.CDS.1708 or ERR1022346.contigs.RAST.CDS.516 or ERR1022346.contigs.RAST.CDS.1778 | -
CDP-diacylglycerol synthetase (n-C14:0) | CTP + H+ + 1,2-ditetradecanoyl-sn-glycerol 3-phosphate -> CDP-1,2-ditetradecanoylglycerol + Diphosphate | cytosol | 2.7.7.41 | ERR1022346.contigs.RAST.CDS.990 | -
Phosphatidylglycerol synthase (n-C14:0) | CDP-1,2-ditetradecanoylglycerol + Glycerol 3-phosphate -> CMP + H+ + Phosphatidylglycerophosphate (ditetradecanoyl, n-C14:0) | cytosol | 2.7.8.5 | ERR1022346.contigs.RAST.CDS.2217 or ERR1022346.contigs.RAST.CDS.1657 | -
phosphatidylglycerol phosphate phosphatase (n-C14:0) | H2O + Phosphatidylglycerophosphate (ditetradecanoyl, n-C14:0) -> Phosphatidylglycerol (ditetradecanoyl, n-C14:0) + phosphate | cytosol | 3.1.3.27 | ERR1022346.contigs.RAST.CDS.651 | -
myristoyl-cardiolipin synthase | 2 Phosphatidylglycerol (ditetradecanoyl, n-C14:0) <-> cardiolipin (tetratetradecanoyl, n-C14:0) + Glycerol | cytosol | 2.7.8.- | ERR1022346.contigs.RAST.CDS.776 | -
palmitoyl-cardiolipin synthase | 2 Phosphatidylglycerol (dihexadecanoyl, n-C16:0) <-> cardiolipin (tetrahexadecanoyl, n-C16:0) + Glycerol | cytosol | 2.7.8.- | ERR1022346.contigs.RAST.CDS.776 | -
stearoyl-cardiolipin synthase | 2 Phosphatidylglycerol (dioctadecanoyl, n-C18:0) <-> cardiolipin (tetraoctadecanoyl, n-C18:0) + Glycerol | cytosol | 2.7.8.- | ERR1022346.contigs.RAST.CDS.776 | -
anteisopentadecanoyl-cardiolipin synthase | 2 Phosphatidylglycerol (12-methyl-tetradecanoyl, anteiso-C15) <-> cardiolipin (12-methyl-tetradecanoyl, anteiso-C15) + Glycerol | cytosol | 2.7.8.- | ERR1022346.contigs.RAST.CDS.776 | -
anteisoheptadecanoyl-cardiolipin synthase | 2 Phosphatidylglycerol (14-methyl-hexadecanoyl, anteiso-C17) <-> cardiolipin (14-methyl-hexadecanoyl, anteiso-C17) + Glycerol | cytosol | 2.7.8.- | ERR1022346.contigs.RAST.CDS.776 | -
isotetradecanoyl-cardiolipin synthase | 2 Phosphatidylglycerol (12-methyltridecanoyl, iso-C14) <-> cardiolipin (12-methyl-tridecanoyl, iso-C14) + Glycerol | cytosol | 2.7.8.- | ERR1022346.contigs.RAST.CDS.776 | -
isopentadecanoyl-cardiolipin synthase | 2 Phosphatidylglycerol (13-methyltetradecanoyl, iso-C15) <-> cardiolipin (13-methyl-tetradecanoyl, iso-C15) + Glycerol | cytosol | 2.7.8.- | ERR1022346.contigs.RAST.CDS.776 | -
isohexadecanoyl-cardiolipin synthase | 2 Phosphatidylglycerol (14-methylpentadecanoyl, iso-C16) <-> cardiolipin (14-methyl-pentadecanoyl, iso-C16) + Glycerol | cytosol | 2.7.8.- | ERR1022346.contigs.RAST.CDS.776 | -
isoheptadecanoyl-cardiolipin synthase | 2 Phosphatidylglycerol (15-methyl-hexadecanoyl, iso-C17) <-> cardiolipin (15-methyl-hexadecanoyl, iso-C17) + Glycerol | cytosol | 2.7.8.- | ERR1022346.contigs.RAST.CDS.776 | -
Glycerol dehydrogenase | Glycerol + NAD+ -> glycerone + H+ + NADH | cytosol | 1.1.1.6 | ERR1022346.contigs.RAST.CDS.1892 | -
Glycerol Kinase | ATP + Glycerol -> ADP + Glycerol 3-phosphate + H+ | cytosol | 2.7.1.30 | ERR1022346.contigs.RAST.CDS.521 | -
glycerol-3-phosphate acyltransferase (C12:0) | Dodecanoyl-ACP (n-C12:0ACP) + Glycerol 3-phosphate -> 1-acyl-sn-glycerol 3-phosphate(2-) + acyl carrier protein | cytosol | 2.3.1.15 | ERR1022346.contigs.RAST.CDS.2321 and ERR1022346.contigs.RAST.CDS.2361 | -
1-tetradecanoyl-sn-glycerol 3-phosphate O-acyltransferase (n-C12:0) | 1-acyl-sn-glycerol 3-phosphate(2-) + Dodecanoyl-ACP (n-C12:0ACP) -> acyl carrier protein + 1,2-didodecanoyl-sn-glycerol 3-phosphate | cytosol | 2.3.1.51 | ERR1022346.contigs.RAST.CDS.1708 or ERR1022346.contigs.RAST.CDS.516 or ERR1022346.contigs.RAST.CDS.1778 | -
CDP-diacylglycerol synthetase (n-C12:0) | CTP + H+ + 1,2-didodecanoyl-sn-glycerol 3-phosphate -> CDP-1,2-didodecanoylglycerol + Diphosphate | cytosol | 2.7.7.41 | ERR1022346.contigs.RAST.CDS.990 | -
Phosphatidylglycerol synthase (n-C12:0) | CDP-1,2-didodecanoylglycerol + Glycerol 3-phosphate -> CMP + H+ + Phosphatidylglycerophosphate (didodecanoyl, n-C12:0) | cytosol | 2.7.8.5 | ERR1022346.contigs.RAST.CDS.1657 or ERR1022346.contigs.RAST.CDS.2217 | -
phosphatidylglycerol phosphate phosphatase (n-C14:0) | H2O + Phosphatidylglycerophosphate (didodecanoyl, n-C12:0) -> Phosphatidylglycerol (didodecanoyl, n-C12:0) + phosphate | cytosol | 3.1.3.27 | ERR1022346.contigs.RAST.CDS.651 | -
Phosphatidylserine syntase (n-C12:0) | CDP-1,2-didodecanoylglycerol + L-serine -> CMP + H+ + phosphatidylserine (didodecanoyl, n-C12:0) | cytosol | 2.7.8.8 | ERR1022346.contigs.RAST.CDS.2239 | -
Phosphatidylserine decarboxylase (n-C12:0) | H+ + phosphatidylserine (didodecanoyl, n-C12:0) -> CO2 + phosphatidylethanolamine (didodecanoyl, n-C12:0) | cytosol | 4.1.1.65 | ERR1022346.contigs.RAST.CDS.2240 | -
Lysophospholipase L1 (2-acylglycerophosphotidate, n-C12:0) | 1-acyl-sn-glycerol 3-phosphate(2-) + H2O -> laurate + Glycerol 3-phosphate + H+ | cytosol | 3.1.1.5 | ERR1022346.contigs.RAST.CDS.577 | -
glycerol-3-phosphate acyltransferase (C14:0) | Glycerol 3-phosphate + Myristoyl-ACP (n-C14:0ACP) -> 1-tetradecanoyl-sn-glycerol 3-phosphate + acyl carrier protein | cytosol | 2.3.1.15 | ERR1022346.contigs.RAST.CDS.2321 and ERR1022346.contigs.RAST.CDS.2361 | -
1-tetradecanoyl-sn-glycerol 3-phosphate O-acyltransferase (n-C14:0) | 1-tetradecanoyl-sn-glycerol 3-phosphate + Myristoyl-ACP (n-C14:0ACP) -> acyl carrier protein + 1,2-ditetradecanoyl-sn-glycerol 3-phosphate | cytosol | 2.3.1.51 | ERR1022346.contigs.RAST.CDS.1708 or ERR1022346.contigs.RAST.CDS.516 or ERR1022346.contigs.RAST.CDS.1778 | -
Lysophospholipase L1 (2-acylglycerophosphotidate, n-C14:0) | 1-tetradecanoyl-sn-glycerol 3-phosphate + H2O -> Glycerol 3-phosphate + H+ + tetradecanoate (n-C14:0) | cytosol | 3.1.1.5 | ERR1022346.contigs.RAST.CDS.577 | -
glycerol-3-phosphate acyltransferase (C14:1) | Glycerol 3-phosphate + cis-tetradec-7-enoyl-[acyl-carrier protein] (n-C14:1) -> 1-tetradec-7-enoyl-sn-glycerol 3-phosphate + acyl carrier protein | cytosol | 2.3.1.15 | ERR1022346.contigs.RAST.CDS.2361 and ERR1022346.contigs.RAST.CDS.2321 | -
1-tetradec-7-enoyl-sn-glycerol 3-phosphate O-acyltransferase (n-C14:1) | 1-tetradec-7-enoyl-sn-glycerol 3-phosphate + cis-tetradec-7-enoyl-[acyl-carrier protein] (n-C14:1) -> acyl carrier protein + 1,2-ditetradec-7-enoyl-sn-glycerol 3-phosphate | cytosol | 2.3.1.51 | ERR1022346.contigs.RAST.CDS.1708 or ERR1022346.contigs.RAST.CDS.1778 or ERR1022346.contigs.RAST.CDS.516 | -
CDP-diacylglycerol synthetase (n-C14:1) | CTP + H+ + 1,2-ditetradec-7-enoyl-sn-glycerol 3-phosphate -> CDP-1,2-ditetradec-7-enoylglycerol + Diphosphate | cytosol | 2.7.7.41 | ERR1022346.contigs.RAST.CDS.990 | -
Phosphatidylglycerol synthase (n-C14:1) | CDP-1,2-ditetradec-7-enoylglycerol + Glycerol 3-phosphate -> CMP + H+ + Phosphatidylglycerophosphate (ditetradec-7-enoyl, n-C14:1) | cytosol | 2.7.8.5 | ERR1022346.contigs.RAST.CDS.1657 or ERR1022346.contigs.RAST.CDS.2217 | -
phosphatidylglycerol phosphate phosphatase (n-C14:1) | H2O + Phosphatidylglycerophosphate (ditetradec-7-enoyl, n-C14:1) -> Phosphatidylglycerol (ditetradec-7-enoyl, n-C14:1) + phosphate | cytosol | 3.1.3.27 | ERR1022346.contigs.RAST.CDS.651 | -
Phosphatidylserine syntase (n-C14:1) | CDP-1,2-ditetradec-7-enoylglycerol + L-serine -> CMP + H+ + phosphatidylserine (ditetradec-7-enoyl, n-C14:1) | cytosol | 2.7.8.8 | ERR1022346.contigs.RAST.CDS.2239 | -
Phosphatidylserine decarboxylase (n-C14:1) | H+ + phosphatidylserine (ditetradec-7-enoyl, n-C14:1) -> CO2 + phosphatidylethanolamine (ditetradec-7-enoyl, n-C14:1) | cytosol | 4.1.1.65 | ERR1022346.contigs.RAST.CDS.2240 | -
Lysophospholipase L1 (2-acylglycerophosphotidate, n-C14:1) | 1-tetradec-7-enoyl-sn-glycerol 3-phosphate + H2O -> Glycerol 3-phosphate + H+ + tetradecenoate (n-C14:1) | cytosol | 3.1.1.5 | ERR1022346.contigs.RAST.CDS.577 | -
glycerol-3-phosphate acyltransferase (C16:0) | Glycerol 3-phosphate + Palmitoyl-ACP (n-C16:0ACP) -> 1-hexadecanoyl-sn-glycerol 3-phosphate + acyl carrier protein | cytosol | 2.3.1.15 | ERR1022346.contigs.RAST.CDS.2321 and ERR1022346.contigs.RAST.CDS.2361 | -
palmitoyl-1-acylglycerol-3-phosphate O-acyltransferase | 1-hexadecanoyl-sn-glycerol 3-phosphate + Palmitoyl-CoA (n-C16:0CoA) -> CoA + 1,2-dihexadecanoyl-sn-glycerol 3-phosphate | cytosol | 2.3.1.51 | ERR1022346.contigs.RAST.CDS.1778 or ERR1022346.contigs.RAST.CDS.516 or ERR1022346.contigs.RAST.CDS.1708 | -
CDP-diacylglycerol synthetase (n-C16:0) | CTP + H+ + 1,2-dihexadecanoyl-sn-glycerol 3-phosphate -> CDP-1,2-dihexadecanoylglycerol + Diphosphate | cytosol | 2.7.7.41 | ERR1022346.contigs.RAST.CDS.990 | -
Phosphatidylglycerol synthase (n-C16:0) | CDP-1,2-dihexadecanoylglycerol + Glycerol 3-phosphate -> CMP + H+ + Phosphatidylglycerophosphate (dihexadecanoyl, n-C16:0) | cytosol | 2.7.8.5 | ERR1022346.contigs.RAST.CDS.1657 or ERR1022346.contigs.RAST.CDS.2217 | -
phosphatidylglycerol phosphate phosphatase (n-C16:0) | H2O + Phosphatidylglycerophosphate (dihexadecanoyl, n-C16:0) -> Phosphatidylglycerol (dihexadecanoyl, n-C16:0) + phosphate | cytosol | 3.1.3.27 | ERR1022346.contigs.RAST.CDS.651 | -
Phosphatidylserine syntase (n-C16:0) | CDP-1,2-dihexadecanoylglycerol + L-serine -> CMP + H+ + phosphatidylserine (dihexadecanoyl, n-C16:0) | cytosol | 2.7.8.8 | ERR1022346.contigs.RAST.CDS.2239 | -
Phosphatidylserine decarboxylase (n-C16:0) | H+ + phosphatidylserine (dihexadecanoyl, n-C16:0) -> CO2 + phosphatidylethanolamine (dihexadecanoyl, n-C16:0) | cytosol | 4.1.1.65 | ERR1022346.contigs.RAST.CDS.2240 | -
1-hexadecanoyl-sn-glycerol 3-phosphate O-acyltransferase (n-C16:0) | 1-hexadecanoyl-sn-glycerol 3-phosphate + Palmitoyl-ACP (n-C16:0ACP) -> acyl carrier protein + 1,2-dihexadecanoyl-sn-glycerol 3-phosphate | cytosol | 2.3.1.51 | ERR1022346.contigs.RAST.CDS.516 or ERR1022346.contigs.RAST.CDS.1778 or ERR1022346.contigs.RAST.CDS.1708 | -
Lysophospholipase L1 (2-acylglycerophosphotidate, n-C16:0) | 1-hexadecanoyl-sn-glycerol 3-phosphate + H2O -> Glycerol 3-phosphate + H+ + Hexadecanoate (n-C16:0) | cytosol | 3.1.1.5 | ERR1022346.contigs.RAST.CDS.577 | -
glycerol-3-phosphate acyltransferase (C16:1) | Glycerol 3-phosphate + cis-hexadec-9-enoyl-[acyl-carrier protein] (n-C16:1) -> 1-hexadec-9-enoyl-sn-glycerol 3-phosphate + acyl carrier protein | cytosol | 2.3.1.15 | ERR1022346.contigs.RAST.CDS.2361 and ERR1022346.contigs.RAST.CDS.2321 | -
1-hexadec-7-enoyl-sn-glycerol 3-phosphate O-acyltransferase (n-C16:1) | 1-hexadec-9-enoyl-sn-glycerol 3-phosphate + cis-hexadec-9-enoyl-[acyl-carrier protein] (n-C16:1) -> acyl carrier protein + 1,2-dihexadec-9-enoyl-sn-glycerol 3-phosphate | cytosol | 2.3.1.51 | ERR1022346.contigs.RAST.CDS.1778 or ERR1022346.contigs.RAST.CDS.516 or ERR1022346.contigs.RAST.CDS.1708 | -
CDP-diacylglycerol synthetase (n-C16:1) | CTP + H+ + 1,2-dihexadec-9-enoyl-sn-glycerol 3-phosphate -> CDP-1,2-dihexadec-9-enoylglycerol + Diphosphate | cytosol | 2.7.7.41 | ERR1022346.contigs.RAST.CDS.990 | -
Phosphatidylglycerol synthase (n-C16:1) | CDP-1,2-dihexadec-9-enoylglycerol + Glycerol 3-phosphate -> CMP + H+ + Phosphatidylglycerophosphate (dihexadec-9-enoyl, n-C16:1) | cytosol | 2.7.8.5 | ERR1022346.contigs.RAST.CDS.1657 or ERR1022346.contigs.RAST.CDS.2217 | -
phosphatidylglycerol phosphate phosphatase (n-C16:1) | H2O + Phosphatidylglycerophosphate (dihexadec-9-enoyl, n-C16:1) -> Phosphatidylglycerol (dihexadec-9-enoyl, n-C16:1) + phosphate | cytosol | 3.1.3.27 | ERR1022346.contigs.RAST.CDS.651 | -
Phosphatidylserine syntase (n-C16:1) | CDP-1,2-dihexadec-9-enoylglycerol + L-serine -> CMP + H+ + phosphatidylserine (dihexadec-9-enoyl, n-C16:1) | cytosol | 2.7.8.8 | ERR1022346.contigs.RAST.CDS.2239 | -
Phosphatidylserine decarboxylase (n-C16:1) | H+ + phosphatidylserine (dihexadec-9-enoyl, n-C16:1) -> CO2 + phosphatidylethanolamine (dihexadec-9enoyl, n-C16:1) | cytosol | 4.1.1.65 | ERR1022346.contigs.RAST.CDS.2240 | -
Lysophospholipase L1 (2-acylglycerophosphotidate, n-C16:1) | 1-hexadec-9-enoyl-sn-glycerol 3-phosphate + H2O -> Glycerol 3-phosphate + H+ + Hexadecenoate (n-C16:1) | cytosol | 3.1.1.5 | ERR1022346.contigs.RAST.CDS.577 | -
glycerol-3-phosphate acyltransferase (C18:0) | Glycerol 3-phosphate + Octadecanoyl-ACP (n-C18:0ACP) -> 1-octadecanoyl-sn-glycerol 3-phosphate + acyl carrier protein | cytosol | 2.3.1.15 | ERR1022346.contigs.RAST.CDS.2321 and ERR1022346.contigs.RAST.CDS.2361 | -
stearoyl-1-acylglycerol-3-phosphate O-acyltransferase | 1-octadecanoyl-sn-glycerol 3-phosphate + Stearoyl-CoA (n-C18:0CoA) -> CoA + 1,2-dioctadecanoyl-sn-glycerol 3-phosphate | cytosol | 2.3.1.51 | ERR1022346.contigs.RAST.CDS.516 or ERR1022346.contigs.RAST.CDS.1778 or ERR1022346.contigs.RAST.CDS.1708 | -
CDP-diacylglycerol synthetase (n-C18:0) | CTP + H+ + 1,2-dioctadecanoyl-sn-glycerol 3-phosphate -> CDP-1,2-dioctadecanoylglycerol + Diphosphate | cytosol | 2.7.7.41 | ERR1022346.contigs.RAST.CDS.990 | -
Phosphatidylglycerol synthase (n-C18:0) | CDP-1,2-dioctadecanoylglycerol + Glycerol 3-phosphate -> CMP + H+ + Phosphatidylglycerophosphate (dioctadecanoyl, n-C18:0) | cytosol | 2.7.8.5 | ERR1022346.contigs.RAST.CDS.2217 or ERR1022346.contigs.RAST.CDS.1657 | -
phosphatidylglycerol phosphate phosphatase (n-C18:0) | H2O + Phosphatidylglycerophosphate (dioctadecanoyl, n-C18:0) -> Phosphatidylglycerol (dioctadecanoyl, n-C18:0) + phosphate | cytosol | 3.1.3.27 | ERR1022346.contigs.RAST.CDS.651 | -
Phosphatidylserine syntase (n-C18:0) | CDP-1,2-dioctadecanoylglycerol + L-serine -> CMP + H+ + phosphatidylserine (dioctadecanoyl, n-C18:0) | cytosol | 2.7.8.8 | ERR1022346.contigs.RAST.CDS.2239 | -
Phosphatidylserine decarboxylase (n-C18:0) | H+ + phosphatidylserine (dioctadecanoyl, n-C18:0) -> CO2 + phosphatidylethanolamine (dioctadecanoyl, n-C18:0) | cytosol | 4.1.1.65 | ERR1022346.contigs.RAST.CDS.2240 | -
1-octadecanoyl-sn-glycerol 3-phosphate O-acyltransferase (n-C18:0) | 1-octadecanoyl-sn-glycerol 3-phosphate + Octadecanoyl-ACP (n-C18:0ACP) -> acyl carrier protein + 1,2-dioctadecanoyl-sn-glycerol 3-phosphate | cytosol | 2.3.1.51 | ERR1022346.contigs.RAST.CDS.1778 or ERR1022346.contigs.RAST.CDS.516 or ERR1022346.contigs.RAST.CDS.1708 | -
Lysophospholipase L1 (2-acylglycerophosphotidate, n-C18:0) | 1-octadecanoyl-sn-glycerol 3-phosphate + H2O -> Glycerol 3-phosphate + H+ + octadecanoate (n-C18:0) | cytosol | 3.1.1.5 | ERR1022346.contigs.RAST.CDS.577 | -
glycerol-3-phosphate acyltransferase (C18:1) | Glycerol 3-phosphate + cis-octadec-11-enoyl-[acyl-carrier protein] (n-C18:1) -> 1-octadec-11-enoyl-sn-glycerol 3-phosphate + acyl carrier protein | cytosol | 2.3.1.15 | ERR1022346.contigs.RAST.CDS.2321 and ERR1022346.contigs.RAST.CDS.2361 | -
1-octadec-7-enoyl-sn-glycerol 3-phosphate O-acyltransferase (n-C18:1) | 1-octadec-11-enoyl-sn-glycerol 3-phosphate + cis-octadec-11-enoyl-[acyl-carrier protein] (n-C18:1) -> acyl carrier protein + 1,2-dioctadec-11-enoyl-sn-glycerol 3-phosphate | cytosol | 2.3.1.51 | ERR1022346.contigs.RAST.CDS.516 or ERR1022346.contigs.RAST.CDS.1778 or ERR1022346.contigs.RAST.CDS.1708 | -
CDP-diacylglycerol synthetase (n-C18:1) | CTP + H+ + 1,2-dioctadec-11-enoyl-sn-glycerol 3-phosphate -> CDP-1,2-dioctadec-11-enoylglycerol + Diphosphate | cytosol | 2.7.7.41 | ERR1022346.contigs.RAST.CDS.990 | -
Phosphatidylglycerol synthase (n-C18:1) | CDP-1,2-dioctadec-11-enoylglycerol + Glycerol 3-phosphate -> CMP + H+ + Phosphatidylglycerophosphate (dioctadec-11-enoyl, n-C18:1) | cytosol | 2.7.8.5 | ERR1022346.contigs.RAST.CDS.1657 or ERR1022346.contigs.RAST.CDS.2217 | -
phosphatidylglycerol phosphate phosphatase (n-C18:1) | H2O + Phosphatidylglycerophosphate (dioctadec-11-enoyl, n-C18:1) -> Phosphatidylglycerol (dioctadec-11-enoyl, n-C18:1) + phosphate | cytosol | 3.1.3.27 | ERR1022346.contigs.RAST.CDS.651 | -
Phosphatidylserine syntase (n-C18:1) | CDP-1,2-dioctadec-11-enoylglycerol + L-serine -> CMP + H+ + phosphatidylserine (dioctadec-11-enoyl, n-C18:1) | cytosol | 2.7.8.8 | ERR1022346.contigs.RAST.CDS.2239 | -
Phosphatidylserine decarboxylase (n-C18:1) | H+ + phosphatidylserine (dioctadec-11-enoyl, n-C18:1) -> CO2 + phosphatidylethanolamine (dioctadec-11-enoyl, n-C18:1) | cytosol | 4.1.1.65 | ERR1022346.contigs.RAST.CDS.2240 | -
Lysophospholipase L1 (2-acylglycerophosphotidate, n-C18:1) | 1-octadec-11-enoyl-sn-glycerol 3-phosphate + H2O -> Glycerol 3-phosphate + H+ + octadecenoate (n-C18:1) | cytosol | 3.1.1.5 | ERR1022346.contigs.RAST.CDS.577 | -
anteisopentadecanoyl-glycerol-3-phosphate O-acyltransferase | fa4coa,Anteiso-C15:0 CoA Anteisopentadecanoyl-CoA + Glycerol 3-phosphate + H+ -> 1-anteisopentadecanoyl-sn-glycerol 3-phosphate (12-methyl-tetradecanoyl, anteiso-C15) + CoA | cytosol | 2.3.1.15 | ERR1022346.contigs.RAST.CDS.2321 and ERR1022346.contigs.RAST.CDS.2361 | -
anteisopentadecanoyl-1-acylglycerol-3-phosphate O-acyltransferase | 1-anteisopentadecanoyl-sn-glycerol 3-phosphate (12-methyl-tetradecanoyl, anteiso-C15) + fa4coa,Anteiso-C15:0 CoA Anteisopentadecanoyl-CoA -> CoA + H+ + 1,2-dianteisopentadecanoyl-sn-glycerol 3-phosphate (12-methyl-tetradecanoyl, anteiso-C15) | cytosol | 2.3.1.51 | ERR1022346.contigs.RAST.CDS.1708 or ERR1022346.contigs.RAST.CDS.1778 or ERR1022346.contigs.RAST.CDS.516 | -
anteisopentadecanoyl-phosphatidate cytidylyltransferase | CTP + H+ + 1,2-dianteisopentadecanoyl-sn-glycerol 3-phosphate (12-methyl-tetradecanoyl, anteiso-C15) -> CDP-1,2-dianteisopentadecanoylglycerol (12-methyl-tetradecanoyl, anteiso-C15) + Diphosphate | cytosol | 2.7.7.41 | ERR1022346.contigs.RAST.CDS.990 | -
anteisopentadecanoyl-CDPdiacylglycerolsn-glycerol-3-phosphate 3-phosphatidyltransferase | CDP-1,2-dianteisopentadecanoylglycerol (12-methyl-tetradecanoyl, anteiso-C15) + Glycerol 3-phosphate -> CMP + H+ + Phosphatidylglycerophosphate (12-methyl-tetradecanoyl, anteiso-C15) | cytosol | 2.7.8.5 | ERR1022346.contigs.RAST.CDS.1657 or ERR1022346.contigs.RAST.CDS.2217 | -
anteisopentadecanoyl-Phosphatidylglycerophosphate phosphohydrolase | H2O + Phosphatidylglycerophosphate (12-methyl-tetradecanoyl, anteiso-C15) -> Phosphatidylglycerol (12-methyl-tetradecanoyl, anteiso-C15) + phosphate | cytosol | 3.1.3.27 | ERR1022346.contigs.RAST.CDS.651 | -
anteisopentadecanoyl-CDPdiacylglycerol-serine O-phosphatidyltransferase | CDP-1,2-dianteisopentadecanoylglycerol (12-methyl-tetradecanoyl, anteiso-C15) + L-serine -> CMP + H+ + Phosphatidylserine (12-methyl-tetradecanoyl, anteiso-C15) | cytosol | 2.7.8.8 | ERR1022346.contigs.RAST.CDS.2239 | -

Subsystem: Glycerophospholipid metabolism